Cell wall organisation > lignin > monolignol glycosylation and deglycosylation
Zea mays, MapMan bin assignment (MapMan store resource 537)

Identifier: 21.6.3
Parent bin: Cell wall organisation > lignin
Child terms with annotated genes: Cell wall organisation > lignin > monolignol glycosylation and deglycosylation > coniferin beta-glucosidase (3)

Cell wall organisation > lignin > monolignol glycosylation and deglycosylation > coniferin beta-glucosidase (3):
- LOC100193998 (uncharacterized LOC100193998)
- LOC100272792 (beta-glucosidase)
- Zm00001d003046
